A KEGG organism pathway
Organism: Ricinus communis (castor bean) (Eukaryotes > Plants > Eudicots > Spurge family)
Genes are placed on KEGG's reference pathway by orthology. The organism may not use every step.

[Reaction sequence 1]
1. L-Aspartate => 4-Phospho-L-aspartate. ATP + L-Aspartate <=> ADP + 4-Phospho-L-aspartate (R00480, EC 2.7.2.4). Catalysed by aspartate kinase: 8273113; bifunctional aspartokinase / homoserine dehydrogenase 1: 8277163.
2. 4-Phospho-L-aspartate => L-Aspartate 4-semialdehyde. L-Aspartate 4-semialdehyde + Orthophosphate + NADP+ <=> 4-Phospho-L-aspartate + NADPH + H+ (R02291, EC 1.2.1.11). Catalysed by aspartate-semialdehyde dehydrogenase: 8270673.
3. L-Aspartate 4-semialdehyde <=> L-Homoserine. L-Homoserine + NAD+ <=> L-Aspartate 4-semialdehyde + NADH + H+ (R01773, EC 1.1.1.3). Catalysed by bifunctional aspartokinase / homoserine dehydrogenase 1: 8277163. Alternatively: L-Homoserine + NADP+ <=> L-Aspartate 4-semialdehyde + NADPH + H+ (R01775, EC 1.1.1.3). Catalysed by bifunctional aspartokinase / homoserine dehydrogenase 1: 8277163.
4. L-Homoserine => O-Phospho-L-homoserine. ATP + L-Homoserine <=> ADP + O-Phospho-L-homoserine (R01771, EC 2.7.1.39). Catalysed by homoserine kinase: 8282718.
5. O-Phospho-L-homoserine => L-Threonine. O-Phospho-L-homoserine + H2O <=> L-Threonine + Orthophosphate (R01466, EC 4.2.3.1). Catalysed by threonine synthase: 8272525, 8284687.

[Reaction sequence 2]
1. 3-Phospho-D-glycerate <=> 3-Phosphonooxypyruvate. 3-Phospho-D-glycerate + NAD+ <=> 3-Phosphonooxypyruvate + NADH + H+ (R01513, EC 1.1.1.95). Catalysed by D-3-phosphoglycerate dehydrogenase / 2-oxoglutarate reductase: 8264748, 8288126, 8288553.
2. 3-Phosphonooxypyruvate <=> O-Phospho-L-serine. O-Phospho-L-serine + 2-Oxoglutarate <=> 3-Phosphonooxypyruvate + L-Glutamate (R04173, EC 2.6.1.52). Catalysed by phosphoserine aminotransferase: 8268758.
3. O-Phospho-L-serine => L-Serine. O-Phospho-L-serine + H2O <=> L-Serine + Orthophosphate (R00582, EC 3.1.3.3). Catalysed by phosphoserine phosphatase: 8284432.

[Reaction sequence 3]
1. Choline => Betaine aldehyde. Choline + Oxygen + 2 Reduced ferredoxin + 2 H+ <=> Betaine aldehyde + 2 H2O + 2 Oxidized ferredoxin (R07409, EC 1.14.15.7). Catalysed by choline monooxygenase: 8258071.
2. Betaine aldehyde => Betaine. Betaine aldehyde + NAD+ + H2O <=> Betaine + NADH + 2 H+ (R02565, EC 1.2.1.8). Catalysed by betaine-aldehyde dehydrogenase: 8258123; aldehyde dehydrogenase family 7 member A1: 8259358. Alternatively: Betaine aldehyde + NADP+ + H2O <=> Betaine + NADPH + 2 H+ (R02566, EC 1.2.1.8). Catalysed by betaine-aldehyde dehydrogenase: 8258123; aldehyde dehydrogenase family 7 member A1: 8259358.

[Reaction sequence 4]
1. Glycine + Lipoylprotein <=> [Protein]-S8-aminomethyldihydrolipoyllysine + CO2 (R03425, EC 1.4.4.2). Catalysed by glycine cleavage system P protein (glycine dehydrogenase): 8275599.
2. [Protein]-S8-aminomethyldihydrolipoyllysine + Tetrahydrofolate <=> Dihydrolipoylprotein + 5,10-Methylenetetrahydrofolate + Ammonia (R04125, EC 2.1.2.10). Catalysed by glycine cleavage system T protein (aminomethyltransferase): 8284173.
3. Dihydrolipoylprotein => Lipoylprotein. Dihydrolipoylprotein + NAD+ <=> Lipoylprotein + NADH + H+ (R03815, EC 1.8.1.4). Catalysed by dihydrolipoyl dehydrogenase: 8258791, 8261311.
4. From the substrate of step 2: Glycine + Tetrahydrofolate => Ammonia + 5,10-Methylenetetrahydrofolate. Glycine + Tetrahydrofolate + NAD+ <=> 5,10-Methylenetetrahydrofolate + Ammonia + CO2 + NADH + H+ (R01221, EC 1.4.1.27). Catalysed by glycine cleavage system P protein (glycine dehydrogenase): 8275599; dihydrolipoyl dehydrogenase: 8258791, 8261311; glycine cleavage system T protein (aminomethyltransferase): 8284173; glycine cleavage system H protein: 8267572, 8284627.

[Reaction sequence 5 (genes listed for only part of it)]
1. Betaine => N,N-Dimethylglycine. Reaction R13016. No gene is listed for this step.
2. N,N-Dimethylglycine => Sarcosine. Reaction R01564 or R01565 or R13028. No gene is listed for this step.
3. Sarcosine => Glycine. Sarcosine + H2O + Oxygen <=> Glycine + Formaldehyde + Hydrogen peroxide (R00610, EC 1.5.3.1). Catalysed by sarcosine oxidase / L-pipecolate oxidase: 8272784.
4. Glycine <=> L-Serine. 5,10-Methylenetetrahydrofolate + Glycine + H2O <=> Tetrahydrofolate + L-Serine (R00945, EC 2.1.2.1). Catalysed by glycine hydroxymethyltransferase: 8260084, 8262997, 8270249, 8280329, 8284566, 8286891.
5. L-Serine => Pyruvate. L-Serine <=> Pyruvate + Ammonia (R00220, EC 4.3.1.19). Catalysed by threonine dehydratase: 8274901.

[Further reactions]
- L-Threonine <=> Glycine. L-Threonine <=> Glycine + Acetaldehyde (R00751, EC 4.1.2.48). Catalysed by threonine aldolase: 8258622.
- Aminoacetone => Methylglyoxal. Aminoacetone + H2O + Oxygen <=> Methylglyoxal + Ammonia + Hydrogen peroxide (R02529, EC 1.4.3.21). Catalysed by primary-amine oxidase: 8261466, 8261468, 8261470, 8261471, 8272134, 8272135, 8273500, 8278300.
- Glycine <=> Glyoxylate. Glycine + 2-Oxoglutarate <=> Glyoxylate + L-Glutamate (R00372, EC 2.6.1.4, 2.6.1.44). Catalysed by alanine-glyoxylate transaminase / (R)-3-amino-2-methylpropionate-pyruvate transaminase: 8269354; alanine-glyoxylate transaminase / serine-glyoxylate transaminase / serine-pyruvate transaminase: 8286122; glutamate--glyoxylate aminotransferase: 8273496.
- Glycine <=> L-Allothreonine. L-Allothreonine <=> Glycine + Acetaldehyde (R06171, EC 4.1.2.48). Catalysed by threonine aldolase: 8258622.
- L-Threonine => 2-Oxobutanoate. L-Threonine <=> 2-Oxobutanoate + Ammonia (R00996, EC 4.3.1.19). Catalysed by threonine dehydratase: 8274901.
- L-Serine <=> Hydroxypyruvate. L-Serine + Pyruvate <=> Hydroxypyruvate + L-Alanine (R00585, EC 2.6.1.51). Catalysed by alanine-glyoxylate transaminase / serine-glyoxylate transaminase / serine-pyruvate transaminase: 8286122.
- L-Serine <=> Glycine. L-Serine + Glyoxylate <=> Hydroxypyruvate + Glycine (R00588, EC 2.6.1.45). Catalysed by alanine-glyoxylate transaminase / serine-glyoxylate transaminase / serine-pyruvate transaminase: 8286122.
- L-Serine <=> D-Serine (R00589, EC 5.1.1.18). Catalysed by serine racemase: 8266453.
- L-Serine => L-Tryptophan. L-Serine + Indoleglycerol phosphate <=> L-Tryptophan + D-Glyceraldehyde 3-phosphate + H2O (R02722, EC 4.2.1.20). Catalysed by tryptophan synthase alpha chain: 8274723; tryptophan synthase beta chain: 8260816, 8284236.
- D-Glycerate <=> Hydroxypyruvate. D-Glycerate + NAD+ <=> Hydroxypyruvate + NADH + H+ (R01388, EC 1.1.1.29, 1.1.1.81). Catalysed by glycerate dehydrogenase: 8273576; glyoxylate/hydroxypyruvate reductase: 8258475, 8258477, 8272488.
- D-Glycerate <=> Hydroxypyruvate. D-Glycerate + NADP+ <=> Hydroxypyruvate + NADPH + H+ (R01392, EC 1.1.1.79, 1.1.1.81). Catalysed by glyoxylate/hydroxypyruvate reductase: 8258475, 8258477, 8272488.
- D-Glycerate => 3-Phospho-D-glycerate. ATP + D-Glycerate <=> ADP + 3-Phospho-D-glycerate (R01514, EC 2.7.1.31). Catalysed by D-glycerate 3-kinase: 8271345.
- 2-Phospho-D-glycerate <=> 3-Phospho-D-glycerate (R01518, EC 5.4.2.11, 5.4.2.12). Catalysed by 2,3-bisphosphoglycerate-dependent phosphoglycerate mutase: 8263037; 2,3-bisphosphoglycerate-independent phosphoglycerate mutase: 8283033; 2,3-bisphosphoglycerate-dependent phosphoglycerate mutase: 8267232.

[Compounds on the reference map, across all species]
CO2; Ammonia; Pyruvate; Glycine; Glyoxylate; L-Aspartate; L-Serine; L-Tryptophan; L-Cysteine; Tetrahydrofolate; 2-Oxobutanoate; Choline; 5,10-Methylenetetrahydrofolate; Hydroxypyruvate; L-Threonine; 3-Phospho-D-glycerate; Sarcosine; D-Glycerate; L-Homoserine; Creatine; 5-Aminolevulinate; L-Aspartate 4-semialdehyde; Methylglyoxal; Betaine aldehyde; Guanidinoacetate; 2-Phospho-D-glycerate; Betaine; D-Serine; 1,3-Diaminopropane; O-Phospho-L-serine; N,N-Dimethylglycine; O-Phospho-L-homoserine; [Protein]-S8-aminomethyldihydrolipoyllysine; Aminoacetone; Lipoylprotein; L-Cystathionine; Phosphatidylserine; Dihydrolipoylprotein; 4-Phospho-L-aspartate; (R)-1-Aminopropan-2-ol; 3-Phosphonooxypyruvate; L-2,4-Diaminobutanoate; L-2-Amino-3-oxobutanoic acid; L-Allothreonine; Ectoine; N(gamma)-Acetyldiaminobutyrate; 5-Hydroxyectoine; N(alpha)-Acetyl-L-2,4-diaminobutyrate

Name of this pathway: Glycine, serine and threonine metabolism - Ricinus communis (castor bean)
KEGG pathway rcu00260
Class: Metabolism > Amino acid metabolism

Serine is derived from 3-phospho-D-glycerate, an intermediate of glycolysis, and glycine is derived from serine. Threonine is an essential amino acid, which animals cannot synthesize. In bacteria and plants, threonine is derived from aspartate.

[Modules complete in this genome]
- Serine biosynthesis, glycerate-3P => serine (M00020)
- Threonine biosynthesis, aspartate => homoserine => threonine (M00018)
- Betaine biosynthesis, choline => betaine (M00555)
- Glycine cleavage system (M00621)

[Related pathways]
- Glycolysis / Gluconeogenesis; Citrate cycle (TCA cycle); Purine metabolism; Alanine, aspartate and glutamate metabolism; Cysteine and methionine metabolism; Valine, leucine and isoleucine biosynthesis; Lysine biosynthesis; Arginine and proline metabolism; Cyanoamino acid metabolism; D-Amino acid metabolism; Glycerophospholipid metabolism; Sphingolipid metabolism; Pyruvate metabolism; Glyoxylate and dicarboxylate metabolism; Propanoate metabolism; Porphyrin metabolism; Sulfur metabolism
